Aspartate biosynthesis I

Organism: Synechocystis sp. PCC 6803
Source: Plant Reactome R-SPC-1119281; GO: L-aspartate biosynthetic process (GO:0006532)

Inferred computationally, by protein orthology, from the curated rice pathway; names of forms and residue numbers follow that pathway's proteins.

Parent pathway: Amino acid biosynthesis

Steps:

Step 1: Aspartate aminotransferase
Reaction: L-Glu + OA → L-Asp + 2OG
Takes place in: cytosol
Catalyst: Homologues of aminotransferase (LOC_Os01g65090), L-aspartate:2-oxoglutarate transaminase activity (EC 2.6.1.1)
Where:
  L-Glu = L-glutamate(1-)
  OA = oxaloacetate(2-)
  L-Asp = L-aspartate(1-)
  2OG = 2-oxoglutarate(2-)
  Homologues of aminotransferase (LOC_Os01g65090) = any of sll0938, aspC
Follows, from another pathway: Asparaginase (in Asparagine degradation I)

Participating genes (2): aspC, sll0938